Amino acid metabolism > biosynthesis > shikimate family > shikimate pathway > shikimate kinase
Zostera marina, MapMan bin assignment (PLAZA 5.0)

Identifier: 4.1.5.1.4
Parent bin: Amino acid metabolism > biosynthesis > shikimate family > shikimate pathway

Genes assigned to this bin (2):
- Zosma01g41310
- Zosma04g19740
